Organism: Hyphomicrobium denitrificans ATCC 51888. Proteins placed by automatic annotation (unreviewed entries).

Sub-pathway: UDP-alpha-D-glucuronate from UDP-alpha-D-glucose
Step 1 of 1: UDP-glucose 6-dehydrogenase (EC 1.1.1.22). Genes: Hden_3055 (D8JVJ6)
  UDP-alpha-D-glucose + 2 NAD(+) + H2O = UDP-alpha-D-glucuronate + 2 NADH + 3 H(+) [RHEA:23596]

Pathway: UDP-alpha-D-glucuronate biosynthesis (nucleotide-sugar biosynthesis) in Hyphomicrobium denitrificans ATCC 51888.
